# Protein export - Gloeophyllum trabeum
KEGG pathway gtr03060
Organism: Gloeophyllum trabeum (Eukaryotes > Fungi > Basidiomycetes > Agaricomycetes)
Derived from the reference map by orthology, which does not show that the pathway is active here.
Class: Genetic Information Processing > Folding, sorting and degradation

The protein export is the active transport of proteins from the cytoplasm to the exterior of the cell, or to the periplasmic compartment in Gram-negative bacteria. The sec dependent pathway is the general protein export system that transports newly synthesized proteins into or across the cell membrane. The translocation channel is formed from a conserved trimeric membrane protein complex, called the Sec61/SecY complex. The twin-arginine translocation (Tat) pathway is another protein transport system that transports folded proteins in bacteria, archaea, and chloroplasts. Many Tat systems comprise three functionally different membrane proteins, TatA, TatB, and TatC, but TatA and TatE seem to have overlapping functions, with TatA having by far the more important role.

Genes:
GLOTRDRAFT_76107: hypothetical protein [K03217]
GLOTRDRAFT_10579: hypothetical protein [K03106; EC 3.6.5.4]
GLOTRDRAFT_82261: SecY protein [K10956]
GLOTRDRAFT_66031: Pre protein translocase Sec Sec61-beta subunit [K09481]
GLOTRDRAFT_97614: protein translocase SEC6 [K07342]
GLOTRDRAFT_47791: translocation protein [K12275]
GLOTRDRAFT_109837: DnaJ-domain-containing protein [K09540]
GLOTRDRAFT_75964: heat shock protein 70 [K09490; EC 5.6.1.10]
GLOTRDRAFT_110986: signal recognition particle, SRP9/SRP14 subunit [K03109]
GLOTRDRAFT_108835: signal recognition particle, SRP9/SRP14 subunit [K03104]
GLOTRDRAFT_69499: hypothetical protein [K03107]
GLOTRDRAFT_116994: signal recognition particle, SRP19 subunit [K03105]
GLOTRDRAFT_136860: P-loop containing nucleoside triphosphate hydrolase protein [K13431]
GLOTRDRAFT_35828: P-loop containing nucleoside triphosphate hydrolase protein [K12272]
GLOTRDRAFT_109352: anion-transporting ATPase [K01551; EC 7.3.2.7, 7.3.-.-]
GLOTRDRAFT_62507: hypothetical protein [K23387]
GLOTRDRAFT_137389: hypothetical protein [K22384]
GLOTRDRAFT_32105: hypothetical protein [K22386]
GLOTRDRAFT_136411: DUF788-domain-containing protein [K27164]
GLOTRDRAFT_139387: inorganic phosphate transporter [K27165]
GLOTRDRAFT_79113: microsomal signal peptidase [K12946; EC 3.4.-.-]
GLOTRDRAFT_58289: signal peptidase [K12948; EC 3.4.-.-]
GLOTRDRAFT_112311: hypothetical protein [K13280; EC 3.4.21.89]
GLOTRDRAFT_30199: LexA/Signal peptidase [K09647; EC 3.4.21.-]
GLOTRDRAFT_114041: LexA/Signal peptidase [K09648; EC 3.4.21.-]
